cell > motility > eukaryotes > dynein regulatory complex (DRC)
Chlamydomonas reinhardtii, MapMan bin assignment (MapMan 3, JGI v5.5)

Identifier: 31.6.1.7
Parent bin: cell > motility > eukaryotes

Genes assigned to this bin (1):
- CHLRE_11g476850v5 (uncharacterized protein)
